Lysine biosynthesis - Pseudonocardia autotrophica
KEGG pathway paut00300
Organism: Pseudonocardia autotrophica (Prokaryotes > Bacteria > Actinomycetota > Pseudonocardia)
Projected from a reference pathway through KEGG orthologs, so not all of it need apply to this organism.
Class: Metabolism > Amino acid metabolism

Lysine biosynthesis, succinyl-DAP pathway, aspartate => lysine (module M00016, complete in this genome)
Step 1: L-Aspartate => 4-Phospho-L-aspartate. ATP + L-Aspartate <=> ADP + 4-Phospho-L-aspartate (R00480, EC 2.7.2.4). Catalysed by aspartate kinase: lysC (Pdca_04290).
Step 2: 4-Phospho-L-aspartate => L-Aspartate 4-semialdehyde. L-Aspartate 4-semialdehyde + Orthophosphate + NADP+ <=> 4-Phospho-L-aspartate + NADPH + H+ (R02291, EC 1.2.1.11). Catalysed by aspartate-semialdehyde dehydrogenase: asd (Pdca_04300).
Step 3: L-Aspartate 4-semialdehyde => (2S,4S)-4-Hydroxy-2,3,4,5-tetrahydrodipicolinate. L-Aspartate 4-semialdehyde + Pyruvate <=> (2S,4S)-4-Hydroxy-2,3,4,5-tetrahydrodipicolinate + H2O (R10147, EC 4.3.3.7). Catalysed by 4-hydroxy-tetrahydrodipicolinate synthase: dapA_1 (Pdca_13000), dapA_2 (Pdca_13370), dapA_3 (Pdca_19830), dapA_4 (Pdca_48370), dapA_5 (Pdca_49760).
Step 4: (2S,4S)-4-Hydroxy-2,3,4,5-tetrahydrodipicolinate => 2,3,4,5-Tetrahydrodipicolinate. 2,3,4,5-Tetrahydrodipicolinate + NAD+ + H2O <=> (2S,4S)-4-Hydroxy-2,3,4,5-tetrahydrodipicolinate + NADH + H+ (R04198, EC 1.17.1.8). Catalysed by 4-hydroxy-tetrahydrodipicolinate reductase: dapB (Pdca_19710). Alternatively: 2,3,4,5-Tetrahydrodipicolinate + NADP+ + H2O <=> (2S,4S)-4-Hydroxy-2,3,4,5-tetrahydrodipicolinate + NADPH + H+ (R04199, EC 1.17.1.8). Catalysed by 4-hydroxy-tetrahydrodipicolinate reductase: dapB.
Step 5: 2,3,4,5-Tetrahydrodipicolinate => N-Succinyl-2-L-amino-6-oxoheptanedioate. Succinyl-CoA + 2,3,4,5-Tetrahydrodipicolinate + H2O <=> CoA + N-Succinyl-2-L-amino-6-oxoheptanedioate (R04365, EC 2.3.1.117). Catalysed by 2,3,4,5-tetrahydropyridine-2,6-dicarboxylate N-succinyltransferase: dapD (Pdca_11300).
Step 6: N-Succinyl-2-L-amino-6-oxoheptanedioate <=> N-Succinyl-LL-2,6-diaminoheptanedioate. N-Succinyl-LL-2,6-diaminoheptanedioate + 2-Oxoglutarate <=> N-Succinyl-2-L-amino-6-oxoheptanedioate + L-Glutamate (R04475, EC 2.6.1.17). Catalysed by acetylornithine/N-succinyldiaminopimelate aminotransferase: argD_1 (Pdca_40790); N-succinyldiaminopimelate aminotransferase: Pdca_64370.
Step 7: N-Succinyl-LL-2,6-diaminoheptanedioate => LL-2,6-Diaminoheptanedioate. N-Succinyl-LL-2,6-diaminoheptanedioate + H2O <=> Succinate + LL-2,6-Diaminoheptanedioate (R02734, EC 3.5.1.18). Catalysed by succinyl-diaminopimelate desuccinylase: dapE (Pdca_11320), argE (Pdca_34680), Pdca_36000.
Step 8: LL-2,6-Diaminoheptanedioate <=> meso-2,6-Diaminoheptanedioate (R02735, EC 5.1.1.7). Catalysed by diaminopimelate epimerase: dapF (Pdca_20390).
Step 9: meso-2,6-Diaminoheptanedioate => L-Lysine. meso-2,6-Diaminoheptanedioate <=> L-Lysine + CO2 (R00451, EC 4.1.1.20). Catalysed by diaminopimelate decarboxylase: lysA_1 (Pdca_53070), lysA_2 (Pdca_55220).

Further reactions
- 2-Oxoadipate <=> L-2-Aminoadipate. L-2-Aminoadipate + 2-Oxoglutarate <=> 2-Oxoadipate + L-Glutamate (R01939, EC 2.6.1.39). Catalysed by 2-aminoadipate transaminase: avtA (Pdca_68250).
- meso-2,6-Diaminoheptanedioate => UDP-N-acetylmuramoyl-L-alanyl-gamma-D-glutamyl-meso-2,6-diaminopimelate. ATP + UDP-N-acetylmuramoyl-L-alanyl-D-glutamate + meso-2,6-Diaminoheptanedioate <=> ADP + Orthophosphate + UDP-N-acetylmuramoyl-L-alanyl-gamma-D-glutamyl-meso-2,6-diaminopimelate (R02788, EC 6.3.2.13). Catalysed by UDP-N-acetylmuramoyl-L-alanyl-D-glutamate--2,6-diaminopimelate ligase: murE (Pdca_42980).
- UDP-N-acetylmuramoyl-L-alanyl-gamma-D-glutamyl-meso-2,6-diaminopimelate => UDP-N-acetylmuramoyl-L-alanyl-D-glutamyl-6-carboxy-L-lysyl-D-alanyl-D-alanine. ATP + UDP-N-acetylmuramoyl-L-alanyl-gamma-D-glutamyl-meso-2,6-diaminopimelate + D-Alanyl-D-alanine <=> ADP + Orthophosphate + UDP-N-acetylmuramoyl-L-alanyl-D-glutamyl-6-carboxy-L-lysyl-D-alanyl-D-alanine (R04617, EC 6.3.2.10). Catalysed by UDP-N-acetylmuramoyl-tripeptide--D-alanyl-D-alanine ligase: murF_1 (Pdca_08610), murF_2 (Pdca_24240), murF_3 (Pdca_42970).
- L-Homoserine <=> L-Aspartate 4-semialdehyde. L-Homoserine + NAD+ <=> L-Aspartate 4-semialdehyde + NADH + H+ (R01773, EC 1.1.1.3). Catalysed by homoserine dehydrogenase: thrA (Pdca_55210).
- L-Homoserine <=> L-Aspartate 4-semialdehyde. L-Homoserine + NADP+ <=> L-Aspartate 4-semialdehyde + NADPH + H+ (R01775, EC 1.1.1.3). Catalysed by homoserine dehydrogenase: thrA.

Compounds on the reference map, across all species
Acetyl-CoA; 2-Oxoglutarate; L-Lysine; L-Aspartate; L-Homoserine; 2-Oxoadipate; L-Aspartate 4-semialdehyde; N6-(L-1,3-Dicarboxypropyl)-L-lysine; LL-2,6-Diaminoheptanedioate; meso-2,6-Diaminoheptanedioate; L-2-Aminoadipate; (R)-2-Hydroxybutane-1,2,4-tricarboxylate; 4-Phospho-L-aspartate; L-2-Amino-6-oxoheptanedioate; 2,3,4,5-Tetrahydrodipicolinate; (Z)-But-1-ene-1,2,4-tricarboxylate; L-2-Aminoadipate 6-semialdehyde; N6-Acetyl-LL-2,6-diaminoheptanedioate; N-Succinyl-LL-2,6-diaminoheptanedioate; N-Succinyl-2-L-amino-6-oxoheptanedioate; UDP-N-acetylmuramoyl-L-alanyl-gamma-D-glutamyl-meso-2,6-diaminopimelate; UDP-N-acetylmuramoyl-L-alanyl-D-glutamyl-6-carboxy-L-lysyl-D-alanyl-D-alanine; alpha-Aminoadipoyl-S-acyl enzyme; N-Acetyl-L-2-amino-6-oxopimelate; L-2-Aminoadipate adenylate; Homoisocitrate; L-Pyrrolysine; LysW-gamma-L-alpha-aminoadipate; LysW-gamma-L-alpha-aminoadipyl 6-phosphate; LysW-gamma-L-alpha-aminoadipate 6-semialdehyde; LysW-gamma-L-lysine; (2S,4S)-4-Hydroxy-2,3,4,5-tetrahydrodipicolinate; (2R,3R)-3-Methylornithine; (2R,3R)-3-Methylornithinyl-N6-lysine; (2R,3R)-3-Methylglutamyl-5-semialdehyde-N6-lysine

Modules complete in this genome
- Lysine biosynthesis, succinyl-DAP pathway, aspartate => lysine (M00016)

Related pathways
- Glycolysis / Gluconeogenesis; Citrate cycle (TCA cycle); Alanine, aspartate and glutamate metabolism; Glycine, serine and threonine metabolism; Lysine degradation; Peptidoglycan biosynthesis; Pyruvate metabolism
